Organism: Acer truncatum
Source: MapMan bin assignment (PLAZA 5.0)

Genes assigned to this bin (1):
- Atru.chr6.2602

MapMan bin: Cytoskeleton organisation > microfilament network > actin polymerisation > Arp2/3 actin polymerization initiation complex > component Arp2
Identifier: 20.2.2.1.1
Parent bin: Cytoskeleton organisation > microfilament network > actin polymerisation > Arp2/3 actin polymerization initiation complex
